# alpha-Linolenic acid metabolism - Parachlamydia acanthamoebae
KEGG pathway puv00592
Organism: Parachlamydia acanthamoebae (Prokaryotes > Bacteria > Chlamydiota > Parachlamydia)
Projected from a reference pathway through KEGG orthologs, so not all of it need apply to this organism.
Class: Metabolism > Lipid metabolism

Reactions:
3-Oxo-OPC8-CoA => OPC6-CoA. OPC6-CoA + Acetyl-CoA <=> CoA + 3-Oxo-OPC8-CoA (R07891, EC 2.3.1.16). Catalysed by acetyl-CoA acyltransferase: fadI (PUV_07630).
3-Oxo-OPC6-CoA => OPC4-CoA. OPC4-CoA + Acetyl-CoA <=> CoA + 3-Oxo-OPC6-CoA (R07895, EC 2.3.1.16). Catalysed by acetyl-CoA acyltransferase: fadI.
3-Oxo-OPC4-CoA => (+)-7-Isojasmonic acid CoA. (+)-7-Isojasmonic acid CoA + Acetyl-CoA <=> CoA + 3-Oxo-OPC4-CoA (R07899, EC 2.3.1.16). Catalysed by acetyl-CoA acyltransferase: fadI.
